Pathway: Arrhythmogenic right ventricular cardiomyopathy - Lipotes vexillifer (Yangtze River dolphin)
KEGG pathway lve05412
Organism: Lipotes vexillifer (Yangtze River dolphin) (Eukaryotes > Animals > Mammals > Artiodactyla)
Genes are placed on KEGG's reference pathway by orthology. The organism may not use every step.
Class: Human Diseases > Cardiovascular disease

Arrhythmogenic right ventricular cardiomyopathy (ARVC) is an inherited heart muscle disease that may result in arrhythmia, heart failure, and sudden death. The hallmark pathological findings are progressive myocyte loss and fibrofatty replacement, with a predilection for the right ventricle. A number of genetic studies have identified mutations in various components of the cardiac desmosome that have important roles in the pathogenesis of ARVC. Disruption of desmosomal function by defective proteins might lead to death of myocytes under mechanical stress. The myocardial injury may be accompanied by inflammation. Since regeneration of cardiac myocytes is limited, repair by fibrofatty replacement occurs. Several studies have implicated that desmosome dysfunction results in the delocalization and nuclear translocation of plakoglobin. As a result, competition between plakoglobin and beta-catenin will lead to the inhibition of Wnt/beta-catenin signaling, resulting in a shift from a myocyte fate towards an adipocyte fate of cells. The ryanodine receptor plays a crucial part in electromechanical coupling by control of release of calcium from the sarcoplasmic reticulum into the cytosol. Therefore, defects in this receptor could result in an imbalance of calcium homeostasis that might trigger cell death.

## Interactions and regulation (reference wiring, genes placed by orthology)
  Key: -> activation, -| inhibition, => induced expression, =| repressed expression, --- binding, -+- dissociation, ..> indirect effect, -/- lost interaction, ... state change.
  LAMA1/LAMA2 --- DAG1
  DAG1 --- DAG1
  SSPN --- the complex of SGCD + SGCG/SGCZ + SGCB + SGCA/SGCE
  the complex of SGCD + SGCG/SGCZ + SGCB + SGCA/SGCE --- DAG1
  DMD --- DAG1
  CAV3 --- NOS1
  NOS1 --- the complex of SNTA1/SNTB2/SNTB1 + DTNA + DMD
  Calcium cation -> RYR2
  CDH2 --- CDH2
  CTNNB1 -> TCF7 group (TCF7, TCF7L1, TCF7L2, LEF1)
  DSC2 -/- DSC2
  DSG2 -/- DSG2
  DSC2 -/- DSG2
  GJA1 --- GJA1
  DSG2 -/- DSC2

## Genes
  ITGA1 (103086550): integrin alpha-1 isoform X1 [K06480]
  ITGA2 (103085988): integrin alpha-2 [K06481]
  ITGA2B (103075356): integrin alpha-IIb [K06476]
  ITGA3 (103073252): integrin alpha-3 isoform X1 [K06482]
  ITGA4 (103077106): integrin alpha-4 [K06483]
  ITGA5 (103074553): integrin alpha-5 [K06484]
  ITGA6 (103078101): integrin alpha-6 [K06485]
  ITGA7 (103071252): integrin alpha-7 isoform X1 [K06583]
  ITGA8 (103090157): integrin alpha-8 [K06584]
  ITGA9 (103089640): integrin alpha-9 [K06585]
  ITGA10 (103068454): integrin alpha-10 isoform X1 [K06586]
  ITGA11 (103071141): integrin alpha-11 [K06587]
  ITGAV (103087072): integrin alpha-V [K06487]
  ITGB1 (103070821): integrin beta-1 isoform X1 [K05719]
  ITGB3 (103070292): integrin beta-3 isoform X1 [K06493]
  ITGB4 (103077180): integrin beta-4 [K06525]
  ITGB5 (103089053): integrin beta-5 [K06588]
  ITGB6 (103082310): integrin beta-6 isoform X1 [K06589]
  ITGB7 (103081453): integrin beta-7 [K06590]
  ITGB8 (103090223): integrin beta-8 isoform X1 [K06591]
  SSPN (103078413): sarcospan [K22194]
  SGCA (103072242): alpha-sarcoglycan [K12565]
  SGCB (103079859): beta-sarcoglycan [K12566]
  SGCG (103086530): gamma-sarcoglycan [K12564]
  SGCD (103074980): delta-sarcoglycan-like [K12563]
  SGCE (103070352): epsilon-sarcoglycan isoform X1 [K27061]
  SGCZ (103085864): zeta-sarcoglycan [K27062]
  LAMA1 (103081594): laminin subunit alpha-1 [K05637]
  LAMA2 (103078532): laminin subunit alpha-2 isoform X1 [K05637]
  DAG1 (103077123): dystroglycan isoform X1 [K06265]
  CAV3 (103082615): caveolin-3 [K12959]
  NOS1 (103090138): nitric oxide synthase, brain [K13240; EC 1.14.13.39]
  SNTA1 (103071514): alpha-1-syntrophin isoform X1 [K24063]
  SNTB2 (103077688): beta-2-syntrophin [K24064]
  SNTB1 (103074484): beta-1-syntrophin [K24064]
  DTNA (103069270): dystrobrevin alpha isoform X1 [K26998]
  DMD (103086365): dystrophin [K10366]
  DES (103071046): desmin [K07610]
  ACTG1 (103086383): actin, cytoplasmic 2 [K05692]
  ACTB (103077223): actin, cytoplasmic 1 [K05692]
  EMD (103070372): emerin [K12569]
  LMNA (103081139): prelamin-A/C isoform X1 [K12641]
  CTNNB1 (103078301): catenin beta-1 isoform X1 [K02105]
  TCF7 (103074150): transcription factor 7 [K02620]
  TCF7L1 (103069353): transcription factor 7-like 1 [K04490]
  TCF7L2 (103068781): transcription factor 7-like 2 [K04491]
  LEF1 (103068879): lymphoid enhancer-binding factor 1 isoform X1 [K04492]
  CACNA1C (103087340): voltage-dependent L-type calcium channel subunit alpha-1C isoform X1 [K04850]
  CACNA1D (103074544): voltage-dependent L-type calcium channel subunit alpha-1D isoform X1 [K04851]
  CACNA1F (103082192): voltage-dependent L-type calcium channel subunit alpha-1F isoform X1 [K04853]
  CACNA1S (103090575): voltage-dependent L-type calcium channel subunit alpha-1S [K04857]
  CACNB1 (103070949): LOW QUALITY PROTEIN: voltage-dependent L-type calcium channel subunit beta-1 [K04862]
  CACNB2 (103079439): voltage-dependent L-type calcium channel subunit beta-2 isoform X1 [K04863]
  CACNB3 (103075622): voltage-dependent L-type calcium channel subunit beta-3 isoform X1 [K04864]
  CACNB4 (103089902): voltage-dependent L-type calcium channel subunit beta-4 isoform X1 [K04865]
  CACNA2D1 (103082365): voltage-dependent calcium channel subunit alpha-2/delta-1 [K04858]
  CACNA2D2 (103076085): voltage-dependent calcium channel subunit alpha-2/delta-2 isoform X1 [K04859]
  CACNA2D3 (103076318): voltage-dependent calcium channel subunit alpha-2/delta-3 [K04860]
  CACNA2D4 (103076342): voltage-dependent calcium channel subunit alpha-2/delta-4 [K04861]
  CACNG1 (103073774): voltage-dependent calcium channel gamma-1 subunit [K04866]
  CACNG2 (103089907): voltage-dependent calcium channel gamma-2 subunit [K04867]
  CACNG3 (103090977): voltage-dependent calcium channel gamma-3 subunit [K04868]
  CACNG5 (103073501): voltage-dependent calcium channel gamma-5 subunit [K04870]
  CACNG6 (103087746): voltage-dependent calcium channel gamma-6 subunit [K04871]
  CACNG7 (103086371): voltage-dependent calcium channel gamma-7 subunit [K04872]
  CACNG8 (103088020): voltage-dependent calcium channel gamma-8 subunit [K04873]
  RYR2 (103085414): ryanodine receptor 2-like [K04962]
  ATP2A1 (103082480): sarcoplasmic/endoplasmic reticulum calcium ATPase 1 isoform X1 [K05853; EC 7.2.2.10]
  ATP2A3 (103074209): sarcoplasmic/endoplasmic reticulum calcium ATPase 3 isoform X1 [K05853; EC 7.2.2.10]
  ATP2A2 (103068766): LOW QUALITY PROTEIN: sarcoplasmic/endoplasmic reticulum calcium ATPase 2 [K05853; EC 7.2.2.10]
  SLC8A1 (103074445): sodium/calcium exchanger 1 isoform X1 [K05849]
  SLC8A2 (103085990): sodium/calcium exchanger 2 [K05849]
  103080144: solute carrier family 8 (sodium/calcium exchanger) [K05849]
  CDH2 (103079115): cadherin-2 isoform X1 [K06736]
  CTNNA3 (103082676): catenin alpha-3 [K05691]
  CTNNA2 (103087504): catenin alpha-2-like [K05691]
  CTNNA1 (103068546): catenin alpha-1 isoform X1 [K05691]
  103080445: catenin alpha-2-like isoform X1 [K05691]
  ACTN3 (103073525): alpha-actinin-3 isoform X1 [K21073]
  ACTN2 (103080207): alpha-actinin-2 isoform X1 [K21073]
  DSC2 (103087084): desmocollin-2 isoform X1 [K07601]
  PKP2 (103084859): plakophilin-2 [K12642]
  DSP (103080449): desmoplakin isoform X1 [K10381]
  DSG2 (103082491): desmoglein-2 [K07597]
  GJA1 (103078464): LOW QUALITY PROTEIN: gap junction protein, alpha 1, 43kDa [K07372]

## Compounds on the reference map, across all species
Calcium cation; Sodium cation

## Related pathways
  Cardiac muscle contraction; Wnt signaling pathway; ECM-receptor interaction; Gap junction
